Cellular respiration > glycolysis > cytosolic glycolysis > phosphoglycerate kinase
Cucumis sativus L., MapMan bin assignment (PLAZA 5.0)

Identifier: 2.1.1.5
Parent bin: Cellular respiration > glycolysis > cytosolic glycolysis

Genes assigned to this bin (1):
- CsaV3_7G022930
